Pentose phosphate pathway - Cucumis sativus (cucumber)
KEGG pathway csv00030
Organism: Cucumis sativus (cucumber) (Eukaryotes > Plants > Eudicots > Cucumber family)
The steps and any description are KEGG's general ones. This genome's genes are matched to them by orthology.
Class: Metabolism > Carbohydrate metabolism

The pentose phosphate pathway is a process of glucose turnover that produces NADPH as reducing equivalents and pentoses as essential parts of nucleotides. There are two different phases in the pathway. One is irreversible oxidative phase in which glucose-6P is converted to ribulose-5P by oxidative decarboxylation, and NADPH is generated. The other is reversible non-oxidative phase in which phosphorylated sugars are interconverted to generate xylulose-5P, ribulose-5P, and ribose-5P. Phosphoribosyl pyrophosphate (PRPP) formed from ribose-5P is an activated compound used in the biosynthesis of histidine and purine/pyrimidine nucleotides. This pathway map also shows the Entner-Doudoroff pathway where 6-P-gluconate is dehydrated and then cleaved into pyruvate and glyceraldehyde-3P.

[Pentose phosphate pathway (Pentose phosphate cycle) (module M00004, complete in this genome)]
1. beta-D-Glucose 6-phosphate => D-Glucono-1,5-lactone 6-phosphate. beta-D-Glucose 6-phosphate + NADP+ <=> D-Glucono-1,5-lactone 6-phosphate + NADPH + H+ (R02736, EC 1.1.1.363, 1.1.1.49). Catalysed by glucose-6-phosphate 1-dehydrogenase: 101203574, 101206809, 101221775. Alternatively: beta-D-Glucose 6-phosphate + NAD+ <=> D-Glucono-1,5-lactone 6-phosphate + NADH + H+ (R10907, EC 1.1.1.363). Catalysed by glucose-6-phosphate 1-dehydrogenase: 101203574, 101206809, 101221775.
2. D-Glucono-1,5-lactone 6-phosphate => 6-Phospho-D-gluconate. D-Glucono-1,5-lactone 6-phosphate + H2O <=> 6-Phospho-D-gluconate (R02035, EC 3.1.1.31). Catalysed by 6-phosphogluconolactonase: 101206872, 101208410, 101210739.
3. 6-Phospho-D-gluconate => D-Ribulose 5-phosphate. 6-Phospho-D-gluconate + NADP+ <=> D-Ribulose 5-phosphate + CO2 + NADPH + H+ (R01528, EC 1.1.1.44). Catalysed by 6-phosphogluconate dehydrogenase: 6PGDH (101206171), 101209197. Alternatively: 6-Phospho-D-gluconate + NAD+ <=> D-Ribulose 5-phosphate + CO2 + NADH + H+ (R10221, EC 1.1.1.343). Catalysed by 6-phosphogluconate dehydrogenase: 6PGDH, 101209197.
4. D-Ribulose 5-phosphate <=> D-Xylulose 5-phosphate (R01529, EC 5.1.3.1). Catalysed by ribulose-phosphate 3-epimerase: 101209273, 101219871.
5. From the product of step 3: D-Ribulose 5-phosphate <=> D-Ribose 5-phosphate. D-Ribose 5-phosphate <=> D-Ribulose 5-phosphate (R01056, EC 5.3.1.6). Catalysed by ribose 5-phosphate isomerase A: 101211316, 101212988, 101214374, 101221375.
6. D-Ribose 5-phosphate + D-Xylulose 5-phosphate <=> Sedoheptulose 7-phosphate + D-Glyceraldehyde 3-phosphate. Sedoheptulose 7-phosphate + D-Glyceraldehyde 3-phosphate <=> D-Ribose 5-phosphate + D-Xylulose 5-phosphate (R01641, EC 2.2.1.1). Catalysed by transketolase: 101206943, TK (101215805).
7. Sedoheptulose 7-phosphate + D-Glyceraldehyde 3-phosphate <=> D-Erythrose 4-phosphate + D-Fructose 6-phosphate (R08575, EC 2.2.1.2). Catalysed by transaldolase: 101205302, 101215470.
8. D-Erythrose 4-phosphate + D-Xylulose 5-phosphate <=> D-Fructose 6-phosphate + D-Glyceraldehyde 3-phosphate. D-Fructose 6-phosphate + D-Glyceraldehyde 3-phosphate <=> D-Erythrose 4-phosphate + D-Xylulose 5-phosphate (R01067, EC 2.2.1.1). Catalysed by transketolase: 101206943, TK.
9. D-Fructose 6-phosphate <=> alpha-D-Glucose 6-phosphate. alpha-D-Glucose 6-phosphate <=> D-Fructose 6-phosphate (R13199, EC 5.3.1.9). Catalysed by glucose-6-phosphate isomerase: 101217944, 101222586.
10. alpha-D-Glucose 6-phosphate <=> beta-D-Glucose 6-phosphate (R02739, EC 5.3.1.9). Catalysed by glucose-6-phosphate isomerase: 101217944, 101222586.

[Further reactions]
  D-Fructose 6-phosphate => D-Fructose 1,6-bisphosphate. ATP + D-Fructose 6-phosphate <=> ADP + D-Fructose 1,6-bisphosphate (R00756, EC 2.7.1.11). Catalysed by 6-phosphofructokinase 1: 101202739, 101204973, 101211230, 101219465, 101220466, 101220704.
  D-Fructose 1,6-bisphosphate <=> D-Glyceraldehyde 3-phosphate. D-Fructose 1,6-bisphosphate <=> Glycerone phosphate + D-Glyceraldehyde 3-phosphate (R01068, EC 4.1.2.13). Catalysed by fructose-bisphosphate aldolase, class I: 101204323, 101209044, 101209429, 101218080, 101219476.
  D-Ribose 5-phosphate <=> 5-Phospho-alpha-D-ribose 1-diphosphate. ATP + D-Ribose 5-phosphate <=> AMP + 5-Phospho-alpha-D-ribose 1-diphosphate (R01049, EC 2.7.6.1). Catalysed by ribose-phosphate pyrophosphokinase: 101216517, 101223065, 116402806.
  D-Glyceraldehyde 3-phosphate => 3-Phospho-D-glycerate. D-Glyceraldehyde 3-phosphate + NADP+ + H2O <=> 3-Phospho-D-glycerate + NADPH + H+ (R01058, EC 1.2.1.9). Catalysed by glyceraldehyde-3-phosphate dehydrogenase (NADP+): 101208699.
  D-Fructose 6-phosphate <=> D-Fructose 1,6-bisphosphate. Diphosphate + D-Fructose 6-phosphate <=> Orthophosphate + D-Fructose 1,6-bisphosphate (R00764, EC 2.7.1.90). Catalysed by diphosphate-dependent phosphofructokinase: 101203616, 101208728, 101215219.
  D-Fructose 1,6-bisphosphate => D-Fructose 6-phosphate. D-Fructose 1,6-bisphosphate + H2O <=> D-Fructose 6-phosphate + Orthophosphate (R00762, EC 3.1.3.11). Catalysed by fructose-1,6-bisphosphatase I: 101205576, 101206118, 101211447, 101211927.
  alpha-D-Glucose 6-phosphate <=> beta-D-Fructose 6-phosphate (R02740, EC 5.3.1.9). Catalysed by glucose-6-phosphate isomerase: 101217944, 101222586.
  D-Gluconic acid => 6-Phospho-D-gluconate. ATP + D-Gluconic acid <=> ADP + 6-Phospho-D-gluconate (R01737, EC 2.7.1.12). Catalysed by gluconokinase: 101216892.
  D-Ribose <=> D-Ribose 5-phosphate. ATP + D-Ribose <=> ADP + D-Ribose 5-phosphate (R01051, EC 2.7.1.15). Catalysed by ribokinase: 101213654.
  alpha-D-Ribose 1-phosphate <=> D-Ribose 5-phosphate (R01057, EC 5.4.2.2). Catalysed by phosphoglucomutase: 101209451, 101218883.
  Deoxyribose <=> 2-Deoxy-D-ribose 5-phosphate. 2-Deoxy-D-ribose 5-phosphate + ADP <=> Deoxyribose + ATP (R02750, EC 2.7.1.15). Catalysed by ribokinase: 101213654.

[Compounds on the reference map, across all species]
Pyruvate; D-Glucose; D-Fructose 6-phosphate; D-Ribose 5-phosphate; D-Glyceraldehyde 3-phosphate; 5-Phospho-alpha-D-ribose 1-diphosphate; D-Ribose; 3-Phospho-D-glycerate; D-Glucono-1,5-lactone; D-Ribulose 5-phosphate; 2-Dehydro-3-deoxy-D-gluconate; beta-D-Glucose; D-Xylulose 5-phosphate; D-Gluconic acid; D-Glycerate; D-Erythrose 4-phosphate; 6-Phospho-D-gluconate; D-Fructose 1,6-bisphosphate; D-Glyceraldehyde; alpha-D-Ribose 1-phosphate; 2-Phospho-D-glycerate; alpha-D-Glucose 6-phosphate; 2-Deoxy-D-ribose 1-phosphate; 2-Deoxy-D-ribose 5-phosphate; D-Ribose 1,5-bisphosphate; beta-D-Glucose 6-phosphate; D-Ribulose 1,5-bisphosphate; 6-Phospho-2-dehydro-D-gluconate; D-Glucono-1,5-lactone 6-phosphate; Deoxyribose; Sedoheptulose; 2-Amino-2-deoxy-D-gluconate; 2-Dehydro-3-deoxy-6-phospho-D-gluconate; Sedoheptulose 7-phosphate; D-arabino-Hex-3-ulose 6-phosphate; 2-Keto-D-gluconic acid; D-Glucosaminate-6-phosphate

[Modules complete in this genome]
  Pentose phosphate pathway (Pentose phosphate cycle) (M00004)
  PRPP biosynthesis, ribose-5P => PRPP (M00005)
  Pentose phosphate pathway, oxidative phase, glucose-6P => ribulose-5P (M00006)
  Pentose phosphate pathway, non-oxidative phase, fructose-6P => ribose-5P (M00007)

[Related pathways]
  Glycolysis / Gluconeogenesis; Pentose and glucuronate interconversions; Galactose metabolism; Purine metabolism; Pyrimidine metabolism; Histidine metabolism; Glyoxylate and dicarboxylate metabolism; Vitamin B6 metabolism
